Pathway: Butanoate metabolism - Peptacetobacter hiranonis
KEGG pathway phx00650
Organism: Peptacetobacter hiranonis (Prokaryotes > Bacteria > Clostridia > Peptacetobacter)
The steps and any description are KEGG's general ones. This genome's genes are matched to them by orthology.
Class: Metabolism > Carbohydrate metabolism

## Reactions
L-Glutamate => 4-Aminobutanoate. L-Glutamate <=> 4-Aminobutanoate + CO2 (R00261, EC 4.1.1.15). Catalysed by glutamate decarboxylase: gadB (KGNDJEFE_00552).
Pyruvate => Acetyl-CoA. Acetyl-CoA + Formate <=> CoA + Pyruvate (R00212, EC 2.3.1.54). Catalysed by formate C-acetyltransferase: pflB (KGNDJEFE_02053).
Pyruvate => (S)-2-Acetolactate. (S)-2-Acetolactate + CO2 <=> 2 Pyruvate (R00226, EC 2.2.1.6). Catalysed by acetolactate synthase I/II/III large subunit: ilvB (KGNDJEFE_02084); acetolactate synthase I/III small subunit: ilvH (KGNDJEFE_02087).
Pyruvate => Acetyl-CoA. 2 Reduced ferredoxin + Acetyl-CoA + CO2 + 2 H+ <=> 2 Oxidized ferredoxin + Pyruvate + CoA (R01196, EC 1.2.7.1, 1.2.7.11). Catalysed by 2-oxoglutarate/2-oxoacid ferredoxin oxidoreductase subunit alpha: padG (KGNDJEFE_00336); 2-oxoglutarate/2-oxoacid ferredoxin oxidoreductase subunit beta: korB (KGNDJEFE_00337); pyruvate-ferredoxin/flavodoxin oxidoreductase: por (KGNDJEFE_00798).
Butanal => Butanoyl-CoA. Butanal + CoA + NAD+ <=> Butanoyl-CoA + NADH + H+ (R01172, EC 1.2.1.10). Catalysed by acetaldehyde dehydrogenase / alcohol dehydrogenase: adhE (KGNDJEFE_00467).
Butanoyl-CoA <=> Butanoylphosphate. Butanoyl-CoA + Orthophosphate <=> CoA + Butanoylphosphate (R01174, EC 2.3.1.19). Catalysed by phosphate butyryltransferase: pta_1 (KGNDJEFE_00332), pta_2 (KGNDJEFE_02092).
Butanoic acid <=> Butanoylphosphate. ATP + Butanoic acid <=> ADP + Butanoylphosphate (R01688, EC 2.7.2.7). Catalysed by butyrate kinase: buk2_1 (KGNDJEFE_00333), buk2_2 (KGNDJEFE_01789).
4-Hydroxybutanoic acid <=> Succinate semialdehyde. 4-Hydroxybutanoic acid + NAD+ <=> Succinate semialdehyde + NADH + H+ (R01644, EC 1.1.1.61). Catalysed by 4-hydroxybutyrate dehydrogenase: mdh (KGNDJEFE_01613).
Butanal <=> 1-Butanol. Butanal + NADH + H+ <=> 1-Butanol + NAD+ (R03544, EC 1.1.1.-). Catalysed by butanol dehydrogenase: bdhA (KGNDJEFE_01313).
Butanal <=> 1-Butanol. Butanal + NADPH + H+ <=> 1-Butanol + NADP+ (R03545, EC 1.1.1.-). Catalysed by butanol dehydrogenase: bdhA.
